EIF5A hypusination in Candidatus Acidianus copahuensis

Class: Protein modification. Proteins placed by automatic annotation (unreviewed entries).

Member: deoxyhypusine synthase (EC 2.5.1.46). Genes: dys (CM19_05240, A0A031LP47)
  [eIF5A protein]-L-lysine + spermidine = [eIF5A protein]-deoxyhypusine + propane-1,3-diamine [RHEA:33299]
